Organism: Saccharum spontaneum
Source: MapMan bin assignment (PLAZA 5.0)

Genes assigned to this bin (1):
- Sspon.01G0008920-1A

MapMan bin: Coenzyme metabolism > iron-sulfur cluster assembly machinery > mitochondrial ISC system > export machinery > transport protein (ATM)
Identifier: 7.11.2.3.1
Parent bin: Coenzyme metabolism > iron-sulfur cluster assembly machinery > mitochondrial ISC system > export machinery
